Organism: Maribellus comscasis WC007, genome GCF_009762775.1 (Bacteroidota); 6 of 6 orthologous groups of one pathway present.

- GdhA, Glutamate dehydrogenase (COG0334; EC 1.4.1.2;EC 1.4.1.4): GM418_RS07025 (WP_158864529.1, 444 aa), GM418_RS16380 (WP_158868228.1, 451 aa)
  L-glutamate + NAD(+) + H2O = 2-oxoglutarate + NH4(+) + NADH + H(+); L-glutamate + NADP(+) + H2O = 2-oxoglutarate + NH4(+) + NADPH + H(+)
- GlnA, Glutamine synthetase (COG0174; EC 6.3.1.2): GM418_RS15250 (WP_158867800.1, 336 aa), GM418_RS16645 (WP_217447503.1, 336 aa), GM418_RS16665 (WP_158868318.1, 452 aa)
  L-glutamate + NH4(+) + ATP = L-glutamine + ADP + phosphate + H(+)
- GltB1, Glutamate synthase domain 1 (COG0067; EC 1.4.1.13): GM418_RS17350 (WP_246222739.1, 1503 aa)
  2 L-glutamate + NADP(+) = L-glutamine + 2-oxoglutarate + NADPH + H(+)
- GltB2, Glutamate synthase domain 2 (COG0069; EC 1.4.1.13): GM418_RS17350 (WP_246222739.1, 1503 aa)
  2 L-glutamate + NADP(+) = L-glutamine + 2-oxoglutarate + NADPH + H(+)
- GltB3, Glutamate synthase domain 3 (COG0070; EC 1.4.1.13): GM418_RS17350 (WP_246222739.1, 1503 aa)
  2 L-glutamate + NADP(+) = L-glutamine + 2-oxoglutarate + NADPH + H(+)
- GltD, NADPH-dependent glutamate synthase small chain (COG0493; EC 1.4.1.13): GM418_RS05015 (WP_158863773.1, 516 aa), GM418_RS17355 (WP_158868517.1, 474 aa), GM418_RS19905 (WP_158872754.1, 508 aa)
  2 L-glutamate + NADP(+) = L-glutamine + 2-oxoglutarate + NADPH + H(+)

Pathway or system: Glutamine biosynthesis.
